Organism: Beta vulgaris
Source: MapMan bin assignment (PLAZA 5.0)

Genes assigned to this bin (1):
- EL10Ac6g15572

MapMan bin: Cellular respiration > tricarboxylic acid cycle > succinate dehydrogenase complex > components > flavoprotein component SDH1
Identifier: 2.3.6.1.1
Parent bin: Cellular respiration > tricarboxylic acid cycle > succinate dehydrogenase complex > components
